One subsystem of Rhodotorula_sp_JG_1b (RamanLab/Metabolic-Modelling-of-the-ISS-Microbiome), a genome-scale metabolic model of Rhodotorula sp.: 7 reactions and 5 genes.
The model file names no subsystems; reactions are grouped by the subsystem or pathway that their identifiers have in BiGG, VMH, KEGG or MetaCyc, so a group may be only a fragment of its pathway.

1. alkaline phosphatase Dihydroneopterin, EC 3.1.3.1
   7,8-Dihydroneopterin 3'-triphosphate + 3 H2O → Dihydroneopterin + 2 H+ + 3 Phosphate  (cytosol)
   Genes: RHOSPDRAFT_21197

2. dihydroneopterin aldolase, EC 4.1.2.25
   Dihydroneopterin → 6-hydroxymethyl dihydropterin + Glycolaldehyde + H+  (m0)
   Genes: RHOSPDRAFT_19764

3. dihydropteroate synthase mitochondrial, EC 2.5.1.15
   6-hydroxymethyl dihydropterin + ABEE → Dihydropteroate + H2O  (m0)
   Genes: RHOSPDRAFT_19764

4. 2 amino 4 hydroxy 6 hydroxymethyldihydropteridine diphosphokinase mitochondrial, EC 2.7.6.3
   6-hydroxymethyl dihydropterin + ATP → 2-Amino-4-hydroxy-6-hydroxymethyl-7-8-dihydropteridinediphosphate + AMP + H+  (m0)
   Genes: RHOSPDRAFT_19764

5. dihydropteroate synthase mitochondrial, EC 2.5.1.15
   2-Amino-4-hydroxy-6-hydroxymethyl-7-8-dihydropteridinediphosphate + ABEE → Dihydropteroate + PPi  (m0)
   Genes: RHOSPDRAFT_19764

6. 4 amino 4 deoxychorismate synthase, EC 2.6.1.85
   Chorismate + L-Glutamine → ADC + L-Glutamate  (cytosol)
   Genes: RHOSPDRAFT_20648

7. Tetrahydrofolate:L-glutamate gamma-ligase (ADP-forming), EC 6.3.2.17
   ATP + L-Glutamate + Tetrahydrofolate ⇌ ADP + H+ + Phosphate + THF-L-glutamate  (cytosol)
   Genes: RHOSPDRAFT_22858 and RHOSPDRAFT_15714

Genes: RHOSPDRAFT_21197, RHOSPDRAFT_19764, RHOSPDRAFT_22858, RHOSPDRAFT_15714, RHOSPDRAFT_20648

Subsystem: Folate biosynthesis